One subsystem of EMBL GEMs Glutamicibacter mysorens NBRC 103060, a genome-scale metabolic model of Glutamicibacter mysorens NBRC 103060: 27 reactions and 29 genes.
The model file names no subsystems; reactions are grouped by the subsystem or pathway that their identifiers have in BiGG, VMH, KEGG or MetaCyc, so a group may be only a fragment of its pathway.

1. Acetylornithine deacetylase, EC 3.5.1.16
   N2-Acetyl-L-ornithine + H2O -> Acetate + Ornithine  (cytosol)
   Genes: WP_083515463.1

2. Ornithine carbamoyltransferase, EC 2.1.3.3
   Carbamoyl phosphate + Ornithine <-> L-Citrulline + H+ + Phosphate  (cytosol)
   Genes: WP_066139048.1

3. Argininosuccinate synthase, EC 6.3.4.5
   L-Aspartate + ATP + L-Citrulline -> AMP + N(omega)-(L-Arginino)succinate + H+ + Diphosphate  (cytosol)
   Genes: WP_038991851.1

4. Argininosuccinate lyase, EC 4.3.2.1
   N(omega)-(L-Arginino)succinate <-> L-Arginine + Fumarate  (cytosol)
   Genes: WP_038991851.1 or WP_066139039.1

5. Arginine decarboxylase, EC 4.1.1.19
   L-Arginine + H+ -> Agmatine + CO2  (cytosol)
   Genes: WP_066144761.1

6. L Arginine pyruvate transaminase, EC 2.6.1.84
   L-Arginine + Pyruvate <-> L-Alanine + 2-Oxoarginine  (cytosol)

7. Oxoarginine decarboxylase, EC 4.1.1.75
   H+ + 2-Oxoarginine -> CO2 + 4-Guanidinobutanal  (cytosol)
   Genes: WP_066140173.1

8. 4 Guanidinobutanoate, EC 1.2.1.54
   H2O + Nicotinamide adenine dinucleotide + 4-Guanidinobutanal -> 2 H+ + Nicotinamide adenine dinucleotide - reduced + 4 Guanidinobutanoate  (cytosol)

9. 4-Guanidinobutanoate amidinohydrolase, EC 3.5.3.7
   H2O + 4 Guanidinobutanoate -> 4-Aminobutanoate + Urea  (cytosol)
   Genes: WP_038990019.1

10. 4-aminobutyrate transaminase, EC 2.6.1.19
   4-Aminobutanoate + 2-Oxoglutarate -> L-Glutamate + Succinic semialdehyde  (cytosol)
   Genes: WP_066140835.1 or WP_066141193.1

11. N-acetylglutamate synthase, EC 2.3.1.1
   Acetyl-CoA + L-Glutamate -> N-Acetyl-L-glutamate + Coenzyme A + H+  (cytosol)
   Genes: WP_066139057.1 or WP_066144544.1

12. Acetylglutamate kinase, EC 2.7.2.8
   N-Acetyl-L-glutamate + ATP -> N-Acetyl-L-glutamyl 5-phosphate + ADP  (cytosol)
   Genes: WP_066139054.1

13. N-acetyl-g-glutamyl-phosphate reductase, EC 1.2.1.38
   N-Acetyl-L-glutamate 5-semialdehyde + Nicotinamide adenine dinucleotide phosphate + Phosphate <-> N-Acetyl-L-glutamyl 5-phosphate + H+ + Nicotinamide adenine dinucleotide phosphate - reduced  (cytosol)
   Genes: WP_066139060.1

14. Acetylornithine transaminase, EC 2.6.1.11
   N2-Acetyl-L-ornithine + 2-Oxoglutarate <-> N-Acetyl-L-glutamate 5-semialdehyde + L-Glutamate  (cytosol)
   Genes: WP_066139051.1

15. N-acetylornithine deacetylase
   N-Acetyl-L-glutamate 5-semialdehyde + H2O -> Acetate + L-Glutamate 5-semialdehyde  (cytosol)
   Genes: WP_083515463.1

16. L-glutamate 5-semialdehyde dehydratase (spontaneous)
   L-Glutamate 5-semialdehyde -> 1-Pyrroline-5-carboxylate + H+ + H2O  (cytosol)
   Genes: none (spontaneous)

17. 1-pyrroline-5-carboxylate dehydrogenase, EC 1.5.1.12
   1-Pyrroline-5-carboxylate + 2 H2O + Nicotinamide adenine dinucleotide -> L-Glutamate + H+ + Nicotinamide adenine dinucleotide - reduced  (cytosol)
   Genes: WP_066144746.1

18. Glutamate 5-kinase, EC 2.7.2.11
   ATP + L-Glutamate -> ADP + L-Glutamate 5-phosphate  (cytosol)
   Genes: WP_066138588.1

19. Glutamate-5-semialdehyde dehydrogenase, EC 1.2.1.41
   L-Glutamate 5-phosphate + H+ + Nicotinamide adenine dinucleotide phosphate - reduced -> L-Glutamate 5-semialdehyde + Nicotinamide adenine dinucleotide phosphate + Phosphate  (cytosol)
   Genes: WP_066138585.1

20. Glutamate 5 semialdehyde dehydrogenase, EC 1.2.1.41
   L-Glutamate 5-phosphate + H+ + Nicotinamide adenine dinucleotide - reduced -> L-Glutamate 5-semialdehyde + Nicotinamide adenine dinucleotide + Phosphate  (cytosol)
   Genes: WP_066138585.1

21. Pyrroline-5-carboxylate reductase, EC 1.5.1.2
   1-Pyrroline-5-carboxylate + 2 H+ + Nicotinamide adenine dinucleotide phosphate - reduced -> Nicotinamide adenine dinucleotide phosphate + L-Proline  (cytosol)
   Genes: WP_066140979.1

22. Proline dehydrogenase, EC 1.5.99.8
   Flavin adenine dinucleotide oxidized + L-Proline -> 1-Pyrroline-5-carboxylate + Flavin adenine dinucleotide reduced + H+  (cytosol)
   Genes: WP_066144746.1

23. Succinate-semialdehyde dehydrogenase (NAD), EC 1.2.1.24
   H2O + Nicotinamide adenine dinucleotide + Succinic semialdehyde -> 2 H+ + Nicotinamide adenine dinucleotide - reduced + Succinate  (cytosol)
   Genes: WP_038992935.1 or WP_066139762.1 or WP_066141206.1 or WP_066142293.1

24. Succinate-semialdehyde dehydrogenase (NADP), EC 1.2.1.79
   H2O + Nicotinamide adenine dinucleotide phosphate + Succinic semialdehyde -> 2 H+ + Nicotinamide adenine dinucleotide phosphate - reduced + Succinate  (cytosol)
   Genes: WP_066139762.1 or WP_066141206.1 or WP_066142025.1 or WP_066142293.1 or WP_066143348.1

25. Carbamoyl-phosphate synthase (glutamine-hydrolysing), EC 6.3.5.5
   2 ATP + L-Glutamine + H2O + Bicarbonate -> 2 ADP + Carbamoyl phosphate + L-Glutamate + 2 H+ + Phosphate  (cytosol)
   Genes: WP_066138470.1

26. Putrescine Transaminase, EC 2.6.1.82
   2-Oxoglutarate + Putrescine -> 4-Aminobutanal + L-Glutamate  (cytosol)

27. Aminobutyraldehyde dehydrogenase, EC 1.2.1.3
   4-Aminobutanal + H2O + Nicotinamide adenine dinucleotide -> 4-Aminobutanoate + 2 H+ + Nicotinamide adenine dinucleotide - reduced  (cytosol)
   Genes: WP_038991335.1 or WP_038992684.1 or WP_066139855.1 or WP_066141227.1

Subsystem: Arginine and proline metabolism